Subunit: UBE2Q2
Organism: Homo sapiens

Predicted complexes listed under this subunit:
- UBE2Q2, HEBP1 [hu.MAP3]